Peptidoglycan biosynthesis - Betaproteobacteria bacterium GR16-43
KEGG pathway beba00550
Organism: Betaproteobacteria bacterium GR16-43 (Prokaryotes > Bacteria > Betaproteobacteria > unclassified Betaproteobacteria)
Derived from the reference map by orthology, which does not show that the pathway is active here.
Class: Metabolism > Glycan biosynthesis and metabolism

Peptidoglycan is a macromolecule made of long aminosugar strands cross-linked by short peptides. It forms the cell wall in bacteria surrounding the cytoplasmic membrane. The glycan strands are typically comprised of repeating N-acetylglucosamine (GlcNAc) and N-acetylmuramic acid (MurNAc) disaccharides. Each MurNAc is linked to a peptide of three to five amino acid residues. Disaccharide subunits are first assembled on the cytoplasmic side of the bacterial membrane on a polyisoprenoid anchor (lipid I and II). Polymerization of disaccharide subunits by transglycosylases and cross-linking of glycan strands by transpeptidases occur on the other side of the membrane. Bacterial cell wall biosynthesis inhibitors form a major class of antibiotics.

Reactions:
  UDP-N-acetyl-alpha-D-glucosamine => UDP-N-acetyl-3-(1-carboxyvinyl)-D-glucosamine. Phosphoenolpyruvate + UDP-N-acetyl-alpha-D-glucosamine <=> UDP-N-acetyl-3-(1-carboxyvinyl)-D-glucosamine + Orthophosphate (R00660, EC 2.5.1.7). Catalysed by UDP-N-acetylglucosamine 1-carboxyvinyltransferase: BWI17_08610.
  UDP-N-acetyl-3-(1-carboxyvinyl)-D-glucosamine => UDP-N-acetylmuramate. UDP-N-acetylmuramate + NAD+ <=> UDP-N-acetyl-3-(1-carboxyvinyl)-D-glucosamine + NADH + H+ (R03191, EC 1.3.1.98). Catalysed by UDP-N-acetylmuramate dehydrogenase: BWI17_01430.
  UDP-N-acetylmuramate => UDP-N-acetylmuramoyl-L-alanine. ATP + UDP-N-acetylmuramate + L-Alanine <=> ADP + Orthophosphate + UDP-N-acetylmuramoyl-L-alanine (R03193, EC 6.3.2.8). Catalysed by UDP-N-acetylmuramate--alanine ligase: BWI17_01435.
  UDP-N-acetylmuramoyl-L-alanine => UDP-N-acetylmuramoyl-L-alanyl-D-glutamate. ATP + UDP-N-acetylmuramoyl-L-alanine + D-Glutamate <=> ADP + Orthophosphate + UDP-N-acetylmuramoyl-L-alanyl-D-glutamate (R02783, EC 6.3.2.9). Catalysed by UDP-N-acetylmuramoylalanine--D-glutamate ligase: murD (BWI17_01450).
  UDP-N-acetylmuramoyl-L-alanyl-gamma-D-glutamyl-L-lysine + D-Alanyl-D-alanine => UDPMurNAc(oyl-L-Ala-D-gamma-Glu-L-Lys-D-Ala-D-Ala). ATP + UDP-N-acetylmuramoyl-L-alanyl-gamma-D-glutamyl-L-lysine + D-Alanyl-D-alanine <=> ADP + Orthophosphate + UDPMurNAc(oyl-L-Ala-D-gamma-Glu-L-Lys-D-Ala-D-Ala) (R04573, EC 6.3.2.10). Catalysed by UDP-N-acetylmuramoyl-tripeptide--D-alanyl-D-alanine ligase: BWI17_01460.
  UDPMurNAc(oyl-L-Ala-D-gamma-Glu-L-Lys-D-Ala-D-Ala) + di-trans,poly-cis-Undecaprenyl phosphate => MurAc(oyl-L-Ala-D-gamma-Glu-L-Lys-D-Ala-D-Ala)-diphospho-undecaprenol. UDPMurNAc(oyl-L-Ala-D-gamma-Glu-L-Lys-D-Ala-D-Ala) + di-trans,poly-cis-Undecaprenyl phosphate <=> UMP + MurAc(oyl-L-Ala-D-gamma-Glu-L-Lys-D-Ala-D-Ala)-diphospho-undecaprenol (R05629, EC 2.7.8.13). Catalysed by phospho-N-acetylmuramoyl-pentapeptide-transferase: BWI17_01455.
  MurAc(oyl-L-Ala-D-gamma-Glu-L-Lys-D-Ala-D-Ala)-diphospho-undecaprenol => Undecaprenyl-diphospho-N-acetylmuramoyl-(N-acetylglucosamine)-L-alanyl-gamma-D-glutamyl-L-lysyl-D-alanyl-D-alanine. MurAc(oyl-L-Ala-D-gamma-Glu-L-Lys-D-Ala-D-Ala)-diphospho-undecaprenol + UDP-N-acetyl-alpha-D-glucosamine <=> Undecaprenyl-diphospho-N-acetylmuramoyl-(N-acetylglucosamine)-L-alanyl-gamma-D-glutamyl-L-lysyl-D-alanyl-D-alanine + UDP (R05662, EC 2.4.1.227). Catalysed by UDP-N-acetylglucosamine--N-acetylmuramyl-(pentapeptide) pyrophosphoryl-undecaprenol N-acetylglucosamine transferase: BWI17_01440.
  UDP-N-acetylmuramoyl-L-alanyl-D-glutamate => UDP-N-acetylmuramoyl-L-alanyl-gamma-D-glutamyl-meso-2,6-diaminopimelate. ATP + UDP-N-acetylmuramoyl-L-alanyl-D-glutamate + meso-2,6-Diaminoheptanedioate <=> ADP + Orthophosphate + UDP-N-acetylmuramoyl-L-alanyl-gamma-D-glutamyl-meso-2,6-diaminopimelate (R02788, EC 6.3.2.13). Catalysed by UDP-N-acetylmuramoyl-L-alanyl-D-glutamate--2,6-diaminopimelate ligase: BWI17_01465.
  UDP-N-acetylmuramoyl-L-alanyl-gamma-D-glutamyl-meso-2,6-diaminopimelate + D-Alanyl-D-alanine => UDP-N-acetylmuramoyl-L-alanyl-D-glutamyl-6-carboxy-L-lysyl-D-alanyl-D-alanine. ATP + UDP-N-acetylmuramoyl-L-alanyl-gamma-D-glutamyl-meso-2,6-diaminopimelate + D-Alanyl-D-alanine <=> ADP + Orthophosphate + UDP-N-acetylmuramoyl-L-alanyl-D-glutamyl-6-carboxy-L-lysyl-D-alanyl-D-alanine (R04617, EC 6.3.2.10). Catalysed by UDP-N-acetylmuramoyl-tripeptide--D-alanyl-D-alanine ligase: BWI17_01460.
  UDP-N-acetylmuramoyl-L-alanyl-D-glutamyl-6-carboxy-L-lysyl-D-alanyl-D-alanine + di-trans,poly-cis-Undecaprenyl phosphate => Undecaprenyl-diphospho-N-acetylmuramoyl-L-alanyl-D-glutamyl-meso-2,6-diaminopimeloyl-D-alanyl-D-alanine. UDP-N-acetylmuramoyl-L-alanyl-D-glutamyl-6-carboxy-L-lysyl-D-alanyl-D-alanine + di-trans,poly-cis-Undecaprenyl phosphate <=> UMP + Undecaprenyl-diphospho-N-acetylmuramoyl-L-alanyl-D-glutamyl-meso-2,6-diaminopimeloyl-D-alanyl-D-alanine (R05630, EC 2.7.8.13). Catalysed by phospho-N-acetylmuramoyl-pentapeptide-transferase: BWI17_01455.
  Undecaprenyl-diphospho-N-acetylmuramoyl-L-alanyl-D-glutamyl-meso-2,6-diaminopimeloyl-D-alanyl-D-alanine => Undecaprenyl-diphospho-N-acetylmuramoyl-(N-acetylglucosamine)-L-alanyl-D-glutamyl-meso-2,6-diaminopimeloyl-D-alanyl-D-alanine. Undecaprenyl-diphospho-N-acetylmuramoyl-L-alanyl-D-glutamyl-meso-2,6-diaminopimeloyl-D-alanyl-D-alanine + UDP-N-acetyl-alpha-D-glucosamine <=> Undecaprenyl-diphospho-N-acetylmuramoyl-(N-acetylglucosamine)-L-alanyl-D-glutamyl-meso-2,6-diaminopimeloyl-D-alanyl-D-alanine + UDP (R05032, EC 2.4.1.227). Catalysed by UDP-N-acetylglucosamine--N-acetylmuramyl-(pentapeptide) pyrophosphoryl-undecaprenol N-acetylglucosamine transferase: BWI17_01440.
  UDP-N-acetyl-3-(1-carboxyvinyl)-D-glucosamine => UDP-N-acetylmuramate. UDP-N-acetylmuramate + NADP+ <=> UDP-N-acetyl-3-(1-carboxyvinyl)-D-glucosamine + NADPH + H+ (R03192, EC 1.3.1.98). Catalysed by UDP-N-acetylmuramate dehydrogenase: BWI17_01430.
  D-Alanine <=> D-Alanyl-D-alanine. ATP + 2 D-Alanine <=> ADP + Orthophosphate + D-Alanyl-D-alanine (R01150, EC 6.3.2.4). Catalysed by D-alanine-D-alanine ligase: BWI17_01425.
  trans,trans-Farnesyl diphosphate => di-trans,poly-cis-Undecaprenyl diphosphate. trans,trans-Farnesyl diphosphate + 8 Isopentenyl diphosphate <=> di-trans,poly-cis-Undecaprenyl diphosphate + 8 Diphosphate (R06447, EC 2.5.1.31). Catalysed by undecaprenyl diphosphate synthase: BWI17_22075.
  di-trans,poly-cis-Undecaprenyl diphosphate => di-trans,poly-cis-Undecaprenyl phosphate. di-trans,poly-cis-Undecaprenyl diphosphate + H2O <=> di-trans,poly-cis-Undecaprenyl phosphate + Orthophosphate (R05627, EC 3.6.1.27). Catalysed by undecaprenyl-diphosphatase: BWI17_05055.

Other genes on the map:
  BWI17_06015: monofunctional biosynthetic peptidoglycan transglycosylase [K03814; EC 2.4.99.28]
  BWI17_05155: penicillin-binding protein [K05366; EC 2.4.99.28, 3.4.16.4]
  BWI17_18330: penicillin-binding protein 1C [K05367; EC 2.4.99.28]
  BWI17_01445: putative lipid II flippase FtsW [K03588; EC 2.4.99.28]
  BWI17_06130: rod shape-determining protein RodA [K05837; EC 2.4.99.28]
  BWI17_06135: penicillin-binding protein 2 [K05515; EC 3.4.16.4]
  BWI17_01470: cell division protein [K03587; EC 3.4.16.4]
  BWI17_06120: peptidase [K07258; EC 3.4.16.4]
  BWI17_06715: D-alanyl-D-alanine carboxypeptidase/D-alanyl-D-alanine-endopeptidase [K07259; EC 3.4.16.4, 3.4.21.-]
  BWI17_19410: D-alanyl-D-alanine carboxypeptidase/D-alanyl-D-alanine-endopeptidase [K07259; EC 3.4.16.4, 3.4.21.-]
